A KEGG organism pathway
Organism: Amycolatopsis carbonis (Prokaryotes > Bacteria > Actinomycetota > Amycolatopsis)
The steps and any description are KEGG's general ones. This genome's genes are matched to them by orthology.

Reactions
* L-Aspartate => 4-Phospho-L-aspartate. ATP + L-Aspartate <=> ADP + 4-Phospho-L-aspartate (R00480, EC 2.7.2.4). Catalysed by aspartate kinase: QRX50_10830.
* Sulfate => Adenylyl sulfate. ATP + Sulfate <=> Diphosphate + Adenylyl sulfate (R00529, EC 2.7.7.4). Catalysed by sulfate adenylyltransferase subunit 1: QRX50_22855; sulfate adenylyltransferase subunit 2: cysD (QRX50_22860).
* Pyruvate + L-Aspartate 4-semialdehyde => (2S,4S)-4-Hydroxy-2,3,4,5-tetrahydrodipicolinate. L-Aspartate 4-semialdehyde + Pyruvate <=> (2S,4S)-4-Hydroxy-2,3,4,5-tetrahydrodipicolinate + H2O (R10147, EC 4.3.3.7). Catalysed by 4-hydroxy-tetrahydrodipicolinate synthase: QRX50_10440, dapA (QRX50_25275), QRX50_26055, QRX50_41520, QRX50_49245.
* (2S,4S)-4-Hydroxy-2,3,4,5-tetrahydrodipicolinate => 2,3,4,5-Tetrahydrodipicolinate. 2,3,4,5-Tetrahydrodipicolinate + NAD+ + H2O <=> (2S,4S)-4-Hydroxy-2,3,4,5-tetrahydrodipicolinate + NADH + H+ (R04198, EC 1.17.1.8). Catalysed by 4-hydroxy-tetrahydrodipicolinate reductase: dapB (QRX50_25215).
* (2S,4S)-4-Hydroxy-2,3,4,5-tetrahydrodipicolinate => 2,3,4,5-Tetrahydrodipicolinate. 2,3,4,5-Tetrahydrodipicolinate + NADP+ + H2O <=> (2S,4S)-4-Hydroxy-2,3,4,5-tetrahydrodipicolinate + NADPH + H+ (R04199, EC 1.17.1.8). Catalysed by 4-hydroxy-tetrahydrodipicolinate reductase: dapB.
* (S)-4-Hydroxymandelate => 4-Hydroxyphenylglyoxylate. (S)-4-Hydroxymandelate + Oxygen <=> 4-Hydroxyphenylglyoxylate + Hydrogen peroxide (R06633, EC 1.1.3.46). Catalysed by 4-hydroxymandelate oxidase: QRX50_03080.

Other genes on the map
* QRX50_10835: aspartate-semialdehyde dehydrogenase [K00133; EC 1.2.1.11]

The pathway described above: Monobactam biosynthesis - Amycolatopsis carbonis
KEGG pathway acab00261
Class: Metabolism > Biosynthesis of other secondary metabolites

Monobactams are beta-lactam antibiotics containing a monocyclic beta-lactam nucleus, which is structurally different from penicillin and cephalosporin core structures with another fused ring. This diagram shows biosynthesis of nocardicin A, a naturally occurring monobactam, via the pentapeptide formed by condensation of L-4-hydroxyphenylglycine (L-pHPG), L-arginine and L-serine. Other naturally occurring monobactams are also shown but the biosynthetic pathway is not yet fully characterized. Sulfazecin and other 3-aminomonobactamic acid derivatives are derived from serine or threonine, and tabtoxinine-beta-lactam is a phytotoxin. Aztreonam, a synthetic monobactam originally isolated as SQ 26,180 from Chromobacterium violaceum, is the first clinically used monobactam.
